AMP biosynthesis via de novo pathway in Brevundimonas viscosa

Class: Purine metabolism. Proteins placed by automatic annotation (unreviewed entries).

Sub-pathway: AMP from IMP
Step 1 of 2: adenylosuccinate synthase (EC 6.3.4.4). Genes: purA (SAMN05192570_2443, A0A1I6SI39)
  IMP + L-aspartate + GTP = N(6)-(1,2-dicarboxyethyl)-AMP + GDP + phosphate + 2 H(+) [RHEA:15753]
Step 2 of 2: adenylosuccinate lyase (EC 4.3.2.2). Genes: SAMN05192570_2401 (A0A1I6SGV4)
  (2S)-2-[5-amino-1-(5-phospho-beta-D-ribosyl)imidazole-4-carboxamido]succinate = 5-amino-1-(5-phospho-beta-D-ribosyl)imidazole-4-carboxamide + fumarate [RHEA:23920]
  N(6)-(1,2-dicarboxyethyl)-AMP = fumarate + AMP [RHEA:16853]
